Proline biosynthesis in Metallosphaera sedula DSM 5348

Genome GCA_000016605.1 (Crenarchaeota); 2 of 4 orthologous groups present.

- ProC, Pyrroline-5-carboxylate reductase (COG0345; EC 1.5.1.2): Msed_0977 (ABP95146.1, 271 aa)
  (1) L-proline + NAD(+) = (S)-1-pyrroline-5-carboxylate + NADH + 2 H(+). (2) L-proline + NADP(+) = (S)-1-pyrroline-5-carboxylate + NADPH + 2 H(+)
- OCDMu, Ornithine cyclodeaminase (COG2423; EC 4.3.1.12): Msed_0191 (ABP94368.1, 312 aa), Msed_1799 (ABP95954.1, 298 aa)
  L-ornithine = L-proline + NH4(+)
Not found in this genome: ProB (COG0263), ProA (COG0014)
